Betalain biosynthesis - Rosa chinensis (China rose)
KEGG pathway rcn00965
Organism: Rosa chinensis (China rose) (Eukaryotes > Plants > Eudicots > Rose family)
The steps and any description are KEGG's general ones. This genome's genes are matched to them by orthology.
Class: Metabolism > Biosynthesis of other secondary metabolites

Betalains are water-soluble nitrogen-containing pigments that are present in plants belonging to the order Caryophyllales (such as cactus and amaranth families) and in higher fungi. They contain betalamic acid as the chromophore and are classified into two types: betacyanins and betaxanthins. Betacyanins contain a cyclo-DOPA residue and exhibit red/violet coloration, while betaxanthins contain different amino acids or amino side chains and exhibit a yellow/orange coloration. The condensation of betalamic acid with amino acids (including cyclo-DOPA or amines) in plants is a spontaneous reaction, not an enzyme-catalyzed reaction.

Reactions:
* 3,4-Dihydroxy-L-phenylalanine => 4,5-seco-Dopa. 3,4-Dihydroxy-L-phenylalanine + Oxygen <=> 4,5-seco-Dopa (R08836, EC 1.13.11.-). Catalysed by 4,5-DOPA dioxygenase extradiol: 112169788, 112189495.
* 3,4-Dihydroxy-L-phenylalanine => Dopamine. 3,4-Dihydroxy-L-phenylalanine <=> Dopamine + CO2 (R02080, EC 4.1.1.28). Catalysed by aromatic-L-amino-acid/L-tryptophan decarboxylase: 112168244, 112168752, 112173098, 112181755, 112203105.
